Clusters of the STRING functional association network
Organism: Arachis hypogaea
Each line gives the genes, then the name.

DES1, Ahy_B01g051461, Ahy_A04g019718, Ahy_A03g014498, Ahy_A02g006986 -> Mixed, incl. Sphingolipid delta4-desaturase, and Ceramide glucosyltransferase
Ahy_B10g100964, Ahy_B09g099263, Ahy_B07g088866, Ahy_B05g076648, Ahy_B05g077404, Ahy_B04g073035, Ahy_B01g056101, Ahy_A09g041591, Ahy_A09g045934, Ahy_A06g030754, Ahy_A05g023591, Ahy_A05g024327, Ahy_A02g009853, Ahy_A01g000729 -> Sphingoid biosynthetic process, and Alkaline ceramidase, plant
Ahy_B10g100964, Ahy_B09g099263, Ahy_A09g045934, Ahy_A06g030754, Ahy_A05g024327, Ahy_A01g000729 -> Mixed, incl. Sphinganine kinase activity, and sphinganine-1-phosphate aldolase activity
Ahy_B05g077404, Ahy_B04g073035, Ahy_B01g056101, Ahy_A09g041591, Ahy_A05g023591 -> Sphingoid biosynthetic process, and Alkaline ceramidase, plant
Ahy_B09g095074, Ahy_B05g077098, Ahy_A09g046768, Ahy_A08g039156, Ahy_A03g014755 -> Mixed, incl. Sieve element occlusion N-terminus, and Malectin-like domain
Ahy_B06g081512, Ahy_B06g085992, Ahy_B04g069407, Ahy_A06g029537, Ahy_A06g030918, Ahy_A01g001337 -> C-palmitoyltransferase activity, and ORMDL family
Ahy_B08g090296, Ahy_B06g081825, Ahy_B06g084176, Ahy_B03g066728, Ahy_A07g032198, Ahy_A07g034285, Ahy_A06g027791, Ahy_A04g021230, Ahy_A03g015166, Ahy_A03g016004, Ahy_A01g001267 -> Mixed, incl. Optic atrophy 3-like, and Sterol catabolic process
Ahy_B06g081825, Ahy_B06g084176, Ahy_A07g032198, Ahy_A07g034285, Ahy_A06g027791, Ahy_A04g021230 -> Mixed, incl. Sterol catabolic process, and Gtr1/RagA G protein conserved region
A0A444WNT6, A0A444WP18, A0A444WPA5, Ahy_B09g096882, Ahy_B09g097715, Ahy_B08g090579, Ahy_B07g088911, Ahy_B07g088910, Ahy_B07g088907, Ahy_B06g081209, Ahy_B06g081207, Ahy_B06g081201, Ahy_B06g081202, Ahy_B06g085729, Ahy_B05g075629, Ahy_B05g077736, Ahy_B04g072631, Ahy_B03g061646, Ahy_B03g065715, Ahy_B03g068028, Ahy_B02g058303, Ahy_B02g058304, Ahy_B02g059389, Ahy_B02g059790, Ahy_B02g060788, Ahy_B02g060791, Ahy_B02g060782, Ahy_B02g061239, Ahy_A10g048086, Ahy_A10g049050, Ahy_A09g042398, Ahy_A09g045995, Ahy_A07g031031, Ahy_A07g031038, Ahy_A07g031030, Ahy_A07g031040, Ahy_A07g031039, Ahy_A07g031041, Ahy_A07g035089, Ahy_A06g027513, Ahy_A06g028045, Ahy_A06g030594, Ahy_A05g022672, Ahy_A05g022680, Ahy_A05g022678, Ahy_A05g022670, Ahy_A04g017250, Ahy_A04g021549, Ahy_A03g014126, Ahy_A03g016357, Ahy_A02g006687, Ahy_A02g007102, Ahy_A02g007103, Ahy_A02g007106, Ahy_A02g007928, Ahy_A02g008474 -> NADP-dependent oxidoreductase domain
A0A444WNT6, A0A444WP18, A0A444WPA5, Ahy_B09g096882, Ahy_B09g097715, Ahy_B08g090579, Ahy_B07g088910, Ahy_B07g088907, Ahy_B06g081209, Ahy_B06g081201, Ahy_B06g081202, Ahy_B05g075629, Ahy_B05g077736, Ahy_B04g072631, Ahy_B03g065715, Ahy_B03g068028, Ahy_B02g058303, Ahy_B02g058304, Ahy_B02g059389, Ahy_B02g059790, Ahy_B02g060788, Ahy_B02g060791, Ahy_B02g060782, Ahy_B02g061239, Ahy_A10g048086, Ahy_A10g049050, Ahy_A09g042398, Ahy_A09g045995, Ahy_A07g031031, Ahy_A07g031038, Ahy_A07g031030, Ahy_A07g031040, Ahy_A07g031039, Ahy_A07g031041, Ahy_A07g035089, Ahy_A06g027513, Ahy_A06g028045, Ahy_A06g030594, Ahy_A05g022680, Ahy_A05g022678, Ahy_A05g022670, Ahy_A04g021549, Ahy_A03g014126, Ahy_A03g016357, Ahy_A02g006687, Ahy_A02g007102, Ahy_A02g007103, Ahy_A02g007106, Ahy_A02g007928, Ahy_A02g008474 -> NADP-dependent oxidoreductase domain
A0A444WNT6, A0A444WP18, Ahy_B09g097715, Ahy_B08g090579, Ahy_B07g088910, Ahy_B06g081209, Ahy_B06g081201, Ahy_B06g081202, Ahy_B05g077736, Ahy_B04g072631, Ahy_B03g065715, Ahy_B03g068028, Ahy_B02g058303, Ahy_B02g058304, Ahy_B02g059389, Ahy_B02g059790, Ahy_B02g060788, Ahy_B02g060791, Ahy_B02g060782, Ahy_B02g061239, Ahy_A10g048086, Ahy_A10g049050, Ahy_A09g042398, Ahy_A09g045995, Ahy_A07g031031, Ahy_A07g031038, Ahy_A07g031030, Ahy_A07g031039, Ahy_A07g031041, Ahy_A07g035089, Ahy_A06g027513, Ahy_A06g028045, Ahy_A06g030594, Ahy_A05g022678, Ahy_A05g022670, Ahy_A04g021549, Ahy_A03g014126, Ahy_A03g016357, Ahy_A02g006687, Ahy_A02g007102, Ahy_A02g007103, Ahy_A02g007106, Ahy_A02g007928, Ahy_A02g008474 -> NADP-dependent oxidoreductase domain
A0A444WRC2, Ahy_B09g100054, Ahy_B08g092909, Ahy_B08g094385, Ahy_B07g087165, Ahy_B06g085332, Ahy_B06g085886, Ahy_B05g079755, Ahy_B03g062193, Ahy_B03g064433, Ahy_B03g066861, Ahy_B02g060715, Ahy_A10g047085, Ahy_A10g050995, Ahy_A09g042215, Ahy_A09g046184, Ahy_A08g038955, Ahy_A07g035741, Ahy_A03g016725, Ahy_A01g004783 -> Mostly uncharacterized, incl. Rejection of pollen from other species, and Glycosyl transferase family 2
A0A444WNT6, A0A444WP18, Ahy_B09g097715, Ahy_B08g090579, Ahy_B07g088910, Ahy_B06g081209, Ahy_B06g081201, Ahy_B05g077736, Ahy_B03g065715, Ahy_B03g068028, Ahy_B02g058303, Ahy_B02g058304, Ahy_B02g059389, Ahy_B02g059790, Ahy_B02g060788, Ahy_B02g060791, Ahy_B02g060782, Ahy_B02g061239, Ahy_A10g048086, Ahy_A10g049050, Ahy_A07g031031, Ahy_A07g031030, Ahy_A07g031039, Ahy_A07g031041, Ahy_A07g035089, Ahy_A06g027513, Ahy_A06g028045, Ahy_A06g030594, Ahy_A05g022678, Ahy_A05g022670, Ahy_A04g021549, Ahy_A03g014126, Ahy_A03g016357, Ahy_A02g006687, Ahy_A02g007102, Ahy_A02g007103, Ahy_A02g007106, Ahy_A02g007928, Ahy_A02g008474 -> NADP-dependent oxidoreductase domain
A0A444WP18, Ahy_B09g097715, Ahy_B08g090579, Ahy_B07g088910, Ahy_B06g081209, Ahy_B06g081201, Ahy_B05g077736, Ahy_B03g065715, Ahy_B03g068028, Ahy_B02g058303, Ahy_B02g058304, Ahy_B02g059389, Ahy_B02g059790, Ahy_B02g060788, Ahy_B02g060791, Ahy_B02g060782, Ahy_B02g061239, Ahy_A10g048086, Ahy_A10g049050, Ahy_A07g031031, Ahy_A07g031030, Ahy_A07g035089, Ahy_A06g028045, Ahy_A06g030594, Ahy_A05g022678, Ahy_A05g022670, Ahy_A04g021549, Ahy_A03g014126, Ahy_A03g016357, Ahy_A02g006687, Ahy_A02g007102, Ahy_A02g007106, Ahy_A02g007928, Ahy_A02g008474 -> NADP-dependent oxidoreductase domain
A0A444WP18, Ahy_B09g097715, Ahy_B08g090579, Ahy_B07g088910, Ahy_B06g081209, Ahy_B05g077736, Ahy_B03g065715, Ahy_B03g068028, Ahy_B02g058303, Ahy_B02g058304, Ahy_B02g059389, Ahy_B02g059790, Ahy_B02g060788, Ahy_B02g060791, Ahy_B02g060782, Ahy_B02g061239, Ahy_A10g049050, Ahy_A07g031031, Ahy_A07g031030, Ahy_A07g035089, Ahy_A06g028045, Ahy_A06g030594, Ahy_A05g022678, Ahy_A03g014126, Ahy_A03g016357, Ahy_A02g006687, Ahy_A02g007102, Ahy_A02g007928, Ahy_A02g008474 -> NADP-dependent oxidoreductase domain
A0A444WP18, Ahy_B09g097715, Ahy_B08g090579, Ahy_B07g088910, Ahy_B06g081209, Ahy_B05g077736, Ahy_B03g065715, Ahy_B03g068028, Ahy_B02g058303, Ahy_B02g058304, Ahy_B02g059389, Ahy_B02g059790, Ahy_B02g060788, Ahy_B02g060782, Ahy_B02g061239, Ahy_A07g031030, Ahy_A07g035089, Ahy_A06g028045, Ahy_A05g022678, Ahy_A03g014126, Ahy_A03g016357, Ahy_A02g006687, Ahy_A02g007102, Ahy_A02g007928 -> Alcohol dehydrogenase (NADP+) activity, and Potassium channel, voltage-dependent, beta subunit, KCNAB-related
Ahy_B08g090579, Ahy_B07g088910, Ahy_B05g077736, Ahy_B03g068028, Ahy_B02g058303, Ahy_B02g058304, Ahy_B02g059389, Ahy_B02g059790, Ahy_B02g061239, Ahy_A06g028045, Ahy_A05g022678, Ahy_A03g014126, Ahy_A03g016357, Ahy_A02g006687, Ahy_A02g007928 -> aldose-6-phosphate reductase (NADPH) activity, and NADP-dependent oxidoreductase domain
Ahy_B03g068028, Ahy_B02g059389, Ahy_A05g022678, Ahy_A03g014126, Ahy_A03g016357, Ahy_A02g006687 -> Aldo-keto reductase family 2A, and Aldo-keto reductase family 4A/B
A0A444WRC2, Ahy_B08g094385, Ahy_B07g087165, Ahy_B05g079755, Ahy_B03g062193, Ahy_A10g050995, Ahy_A09g042215, Ahy_A09g046184, Ahy_A08g038955, Ahy_A03g016725, Ahy_A01g004783 -> Mostly uncharacterized, incl. Rejection of pollen from other species, and EGF-like domain
Ahy_B08g090579, Ahy_B05g077736, Ahy_B02g058303, Ahy_B02g059790, Ahy_B02g061239, Ahy_A06g028045 -> Mixed, incl. Potassium channel, voltage-dependent, beta subunit, KCNAB-related, and aldose-6-phosphate reductase (NADPH) activity
A0A444WP18, Ahy_B06g081209, Ahy_B03g065715, Ahy_B02g060788, Ahy_B02g060782, Ahy_A07g031030 -> Aldo-keto reductase (NADP) activity
A0A444WRC2, Ahy_B08g094385, Ahy_A09g042215, Ahy_A09g046184, Ahy_A08g038955, Ahy_A01g004783 -> Uncharacterized
Ahy_B02g060791, Ahy_A10g049050, Ahy_A07g031031, Ahy_A06g030594, Ahy_A02g008474 -> Mixed, incl. Vitamin catabolic process, and Potassium channel, voltage-dependent, beta subunit, KCNAB-related
Ahy_B07g087636, Ahy_B04g069044, Ahy_A09g044163, Ahy_A09g044165, Ahy_A07g032161, Ahy_A02g007930 -> Aldo-keto reductase family 4A/B, and Aldo-keto reductase (NADP) activity
Ahy_B09g095027, Ahy_B09g097759, Ahy_B07g086264, Ahy_B06g084967, Ahy_B05g074463, Ahy_B05g074670, Ahy_B03g064662, Ahy_B03g066101, Ahy_B03g067796, Ahy_B03g067785, Ahy_B01g051371, Ahy_A09g043458, Ahy_A09g046390, Ahy_A06g028796, Ahy_A06g028910, Ahy_A06g029914, Ahy_A05g023328, Ahy_A05g023529, Ahy_A03g013222, Ahy_A03g015939, Ahy_A02g007107, Ahy_A01g002666 -> Mixed, incl. Inositol oxygenase, and Mevalonate kinase activity
Ahy_B09g095027, Ahy_B09g097759, Ahy_B07g086264, Ahy_B06g084967, Ahy_B05g074463, Ahy_B05g074670, Ahy_B03g064662, Ahy_B01g051371, Ahy_A09g043458, Ahy_A09g046390, Ahy_A06g028796, Ahy_A06g028910, Ahy_A06g029914, Ahy_A05g023529, Ahy_A03g013222, Ahy_A03g015939, Ahy_A01g002666 -> Mixed, incl. Mevalonate kinase activity, and Inositol oxygenase
Ahy_B09g095027, Ahy_B09g097759, Ahy_B06g084967, Ahy_B01g051371, Ahy_A09g043458, Ahy_A09g046390, Ahy_A06g029914, Ahy_A05g023529 -> Inositol oxygenase, and Mevalonate kinase activity
Ahy_B07g086264, Ahy_B05g074463, Ahy_B03g064662, Ahy_A06g028796, Ahy_A06g028910, Ahy_A03g013222, Ahy_A03g015939, Ahy_A01g002666 -> Mixed, incl. D-galacturonate metabolic process, and Mevalonate kinase activity
Ahy_B09g095496, Ahy_B09g095472, Ahy_B09g099644, Ahy_B08g089121, Ahy_B08g089254, Ahy_B07g087530, Ahy_B05g076291, Ahy_B03g062500, Ahy_B03g067340, Ahy_B01g057114, Ahy_A10g050005, Ahy_A09g044935, Ahy_A05g022122, Ahy_A05g022299, Ahy_A03g015892, Ahy_A02g009938, Ahy_A02g009978 -> Medium-chain dehydrogenase/reductase, and DapA-like
Ahy_B09g095496, Ahy_B09g095472, Ahy_B08g089254, Ahy_B07g087530, Ahy_B03g062500, Ahy_B03g067340, Ahy_A10g050005, Ahy_A09g044935, Ahy_A05g022299, Ahy_A03g015892, Ahy_A02g009938, Ahy_A02g009978 -> Medium-chain dehydrogenase/reductase, and Root cap development
Ahy_B09g095496, Ahy_B09g095472, Ahy_B03g067340, Ahy_A03g015892, Ahy_A02g009978 -> Root cap development, and Oxidoreductase, N-terminal domain
Ahy_B09g099644, Ahy_B08g089121, Ahy_B05g076291, Ahy_B01g057114, Ahy_A05g022122 -> DapA-like, and 2-alkenal reductase [NAD(P)+] activity
A0A444WS95, Ahy_B10g100892, Ahy_B10g103877, Ahy_B08g093021, Ahy_B07g086874, Ahy_B07g087661, Ahy_B05g076198, Ahy_B05g076695, Ahy_B05g079322, Ahy_B05g079413, Ahy_B03g062501, Ahy_B03g066424, Ahy_B03g066470, Ahy_B03g067545, Ahy_B03g068146, Ahy_B02g059036, Ahy_B01g051660, Ahy_B01g053273, Ahy_A10g050971, Ahy_A09g041859, Ahy_A08g039498, Ahy_A08g040176, Ahy_A08g041316, Ahy_A07g032889, Ahy_A04g021320, Ahy_A02g005799, Ahy_A03g014851, Ahy_A03g016070, Ahy_A03g016573, Ahy_A02g004966, Ahy_A02g005839, Ahy_A02g005847, Ahy_A01g001324 -> NADPH dehydrogenase (quinone) activity, and Protein of unknown function DUF1223
A0A444WS95, Ahy_B10g100892, Ahy_B10g103877, Ahy_B08g093021, Ahy_B07g086874, Ahy_B05g076198, Ahy_B05g076695, Ahy_B05g079322, Ahy_B05g079413, Ahy_B03g066424, Ahy_B03g066470, Ahy_B03g067545, Ahy_B03g068146, Ahy_B02g059036, Ahy_B01g051660, Ahy_A10g050971, Ahy_A08g040176, Ahy_A07g032889, Ahy_A02g005799, Ahy_A03g014851, Ahy_A03g016070, Ahy_A03g016573, Ahy_A02g004966, Ahy_A02g005839, Ahy_A02g005847, Ahy_A01g001324 -> NADPH dehydrogenase (quinone) activity, and Protein of unknown function DUF1223
A0A444WS95, Ahy_B10g100892, Ahy_B07g086874, Ahy_B05g076198, Ahy_B05g076695, Ahy_B05g079322, Ahy_B05g079413, Ahy_B03g066470, Ahy_B03g068146, Ahy_B02g059036, Ahy_B01g051660, Ahy_A10g050971, Ahy_A07g032889, Ahy_A02g005799, Ahy_A03g016573, Ahy_A01g001324 -> NADPH dehydrogenase (quinone) activity
Ahy_B07g086874, Ahy_B05g076198, Ahy_B05g076695, Ahy_B05g079322, Ahy_B03g066470, Ahy_B03g068146, Ahy_B02g059036, Ahy_B01g051660, Ahy_A07g032889, Ahy_A03g016573, Ahy_A01g001324 -> NADPH dehydrogenase (quinone) activity
Ahy_B07g086874, Ahy_B05g076695, Ahy_B03g068146, Ahy_B02g059036, Ahy_B01g051660 -> NADPH dehydrogenase (quinone) activity
Ahy_B10g103877, Ahy_B08g093021, Ahy_B03g066424, Ahy_B03g067545, Ahy_A08g040176, Ahy_A03g014851, Ahy_A03g016070, Ahy_A02g004966, Ahy_A02g005839, Ahy_A02g005847 -> Mixed, incl. Protein of unknown function DUF1223, and Photosystem stoichiometry adjustment
Ahy_B10g103877, Ahy_B03g067545, Ahy_A03g014851, Ahy_A02g004966, Ahy_A02g005839 -> Mixed, incl. Ribosome hibernation promoting factor/RaiA, and Protein of unknown function DUF1223
Ahy_B08g092909, Ahy_B03g064433, Ahy_B03g066861, Ahy_B02g060715, Ahy_A10g047085 -> Mixed, incl. S-locus glycoprotein domain, and Modified RING finger domain
